A KEGG organism pathway
Organism: Populus trichocarpa (black cottonwood) (Eukaryotes > Plants > Eudicots > Willow family)
Projected from a reference pathway through KEGG orthologs, so not all of it need apply to this organism.

Interactions and regulation (reference wiring, genes placed by orthology):
  The complex of 7470182 [FLS2]/7472292 [FLS2] + 7478140 [BAK1] indirectly activates 7460930 [MEKK1]/7463181 [MEKK1].
  7460930 [MEKK1]/7463181 [MEKK1] activates 7458997 [MKK2]/7497599 [MKK2] by phosphorylation.
  7458997 [MKK2]/7497599 [MKK2] activates 7457356 [MPK4]/7494105 [MPK4] by phosphorylation.
  7457356 [MPK4]/7494105 [MPK4] activates 7469208 [MKS1] group (7469208 [MKS1], 7485064 [MKS1], 18099010 [MKS1], 7466409 [MKS1]) by phosphorylation.
  7469208 [MKS1] group activates 7464719 [WRKY33] group (7464719 [WRKY33], 7460408 [WRKY33], 7498148 [WRKY33], 18100011 [WRKY33]).
  The complex of 7460930 [MEKK1]/7463181 [MEKK1] + 7470182 [FLS2]/7472292 [FLS2] + 7478140 [BAK1] indirectly activates 7460930 [MEKK1]/7463181 [MEKK1].
  7469484 [MKK4_5]/7486843 [MKK4_5] activates 7460930 [MEKK1]/7463181 [MEKK1] and 7480100 [MPK3] group (7480100 [MPK3], 7475044 [MPK3], 7472530 [MPK6], 7459952 [MPK6]) by phosphorylation.
  7480100 [MPK3] group activates 7467825 [VIP1] and 7472745 [ACS1_2_6]/7497805 [ACS1_2_6]/7457358 [ACS1_2_6] by phosphorylation.
  7480100 [MPK3] group indirectly activates 7457359 [WRKY22] group (7457359 [WRKY22], 18094445 [WRKY22], 7496995 [WRKY22], 7497806 [WRKY29]).
  7467825 [VIP1] induces expression of 7478680 [PR1] group (7478680 [PR1], 7469660 [PR1], 7469661 [PR1], 18095154 [PR1], 18095155 [PR1], 18109646 [PR1], 18102076 [PR1], 7478763 [PR1], 18102077 [PR1]).
  7471178 [OXI1] indirectly activates 7453922 [ndk] group (7453922 [ndk], 7497848 [ndk], 7492795 [ndk], 7458369 [ndk]), 7480100 [MPK3] group and 7473295 [ANP1] group (7473295 [ANP1], 7474227 [ANP1], 18098788 [ANP1], 7493681 [ANP1]).
  7473295 [ANP1] group activates 7469484 [MKK4_5]/7486843 [MKK4_5] by phosphorylation.
  7453922 [ndk] group activates 7480100 [MPK3] group by phosphorylation.
  7476648 [TMEM222]/7480152 [TMEM222]/7470704 [TMEM222] activates 18096706 [ETR] group (18096706 [ETR], 7498022 [ETR], 7487691 [ETR], 7470545 [ETR], 7478853 [ETR], 7467534 [ETR], 112325302 [ETR]).
  18096706 [ETR] group activates 7491639 [CTR1] group (7491639 [CTR1], 18100068 [CTR1], 18106266 [CTR1], 7494900 [CTR1]).
  7491639 [CTR1] group indirectly inhibits 7467627 [EIN2]/18100183 [EIN2].
  7491639 [CTR1] group inhibits 7480950 [MKK9] group (7480950 [MKK9], 18105604 [MKK9], 18102413 [MKK9], 7454001 [MKK9]) by phosphorylation.
  7480950 [MKK9] group activates 7480100 [MPK3] group by phosphorylation.
  7480100 [MPK3] group activates 7487046 [EIN3] group (7487046 [EIN3], 7460084 [EIN3], 18097269 [EIN3], 18098073 [EIN3], 7490866 [EIN3], 7487044 [EIN3], 7491582 [EIN3]) by phosphorylation.
  7487046 [EIN3] group induces expression of 7471970 [ERF1] group (7471970 [ERF1], 7476910 [ERF1], 7487696 [ERF1], 7492415 [ERF1], 7487168 [ERF1], 18101603 [ERF1], 7454341 [ERF1], 7471971 [ERF1]).
  7471970 [ERF1] group induces expression of 7474958 [CHIB] group (7474958 [CHIB], 7474964 [CHIB], 7474965 [CHIB], 7466811 [CHIB], 18102173 [CHIB], 7470435 [CHIB]).
  7487872 [MKK3] activates 7477629 [MPK1_2] group (7477629 [MPK1_2], 7471936 [MPK1_2], 7480142 [MPK7_14], 18099245 [MPK7_14]) by phosphorylation.
  7477629 [MPK1_2] group indirectly induces expression of 7478680 [PR1] group.
  7487872 [MKK3] activates 7472530 [MPK6]/7459952 [MPK6] by phosphorylation.
  7472530 [MPK6]/7459952 [MPK6] inhibits 7478791 [MYC2] group (7478791 [MYC2], 7492804 [MYC2], 18094165 [MYC2], 18096974 [MYC2]) by phosphorylation.
  7478791 [MYC2] group represses expression of 7474958 [CHIB] group.
  18098928 [XRN4]/18110978 [XRN4] indirectly inhibits 7474693 [EBF1_2] group (7474693 [EBF1_2], 7471592 [EBF1_2], 7470096 [EBF1_2], 7465387 [EBF1_2]).
  7474693 [EBF1_2] group inhibits 7487046 [EIN3] group by ubiquitination.
  7472711 [PYL] group (7472711 [PYL], 7464619 [PYL], 7487337 [PYL], 7470707 [PYL], 18096970 [PYL], 7472448 [PYL], 18094169 [PYL], 7463747 [PYL], 7485222 [PYL], 7492771 [PYL], 7497243 [PYL], 7453841 [PYL], 7465313 [PYL], 7488718 [PYL]) inhibits 7458124 [PP2C] group (7458124 [PP2C], 7467562 [PP2C], 7482164 [PP2C], 7489826 [PP2C], 7463721 [PP2C], 18100465 [PP2C], 7481847 [PP2C], 7485683 [PP2C], 112324315 [PP2C], 7470679 [PP2C], 7467092 [PP2C], 7481518 [PP2C], 7478176 [PP2C]).
  7458124 [PP2C] group inhibits 7461545 [SNRK2] group (7461545 [SNRK2], 7490003 [SNRK2], 7486581 [SNRK2], 7465082 [SNRK2], 7489491 [SNRK2], 7466792 [SNRK2], 18096900 [SNRK2], 18097834 [SNRK2], 18098269 [SNRK2], 7465903 [SNRK2], 18097763 [SNRK2], 127904821 [SNRK2], 7455192 [SNRK2]) by dephosphorylation.
  7461545 [SNRK2] group indirectly activates 7458298 [MAPKKK17_18] group (7458298 [MAPKKK17_18], 7458188 [MAPKKK17_18], 18111208 [MAPKKK17_18], 7462061 [MAPKKK17_18], 7458530 [MAPKKK17_18]).
  7458298 [MAPKKK17_18] group activates 7487872 [MKK3].
  7458997 [MKK2]/7497599 [MKK2] activates 7457356 [MPK4] group (7457356 [MPK4], 7494105 [MPK4], 7472530 [MPK6], 7459952 [MPK6]) by phosphorylation.
  7466880 [RBOH] group (7466880 [RBOH], 18097047 [RBOH], 7484354 [RBOH], 18094446 [RBOH], 7456670 [RBOH], 18098678 [RBOH], 18100289 [RBOH], 7496513 [RBOH]) indirectly induces expression of 7471178 [OXI1].
  18104495 [EPF1_2]/18108580 [EPF1_2]/7494422 [EPF1_2] activates 7482132 [ER]/7476769 [ER]/18100640 [ER].
  7482132 [ER]/7476769 [ER]/18100640 [ER] activates 7479306 [YDA] group (7479306 [YDA], 7465873 [YDA], 18103945 [YDA], 7454524 [YDA]).
  7479306 [YDA] group activates 7469484 [MKK4_5]/7486843 [MKK4_5] by phosphorylation.
  7480100 [MPK3] group inhibits 18105680 [SPCH]/7489812 [SPCH] by phosphorylation.

Genes:
  7470182: LRR receptor-like serine/threonine-protein kinase FLS2 [K13420; EC 2.7.11.1]
  7472292: probable LRR receptor-like serine/threonine-protein kinase At3g47570 [K13420; EC 2.7.11.1]
  7478140: BRASSINOSTEROID INSENSITIVE 1-associated receptor kinase 1 [K13416; EC 2.7.10.1, 2.7.11.1]
  7460930: mitogen-activated protein kinase kinase kinase 1 [K13414; EC 2.7.11.25]
  7463181: mitogen-activated protein kinase kinase kinase 1 isoform X1 [K13414; EC 2.7.11.25]
  7458997: mitogen-activated protein kinase kinase 2 [K20603; EC 2.7.12.2]
  7497599: mitogen-activated protein kinase kinase 2 [K20603; EC 2.7.12.2]
  7457356: mitogen-activated protein kinase homolog MMK2 isoform X1 [K20600; EC 2.7.11.24]
  7494105: mitogen-activated protein kinase homolog MMK2 isoform X1 [K20600; EC 2.7.11.24]
  7469208: nuclear speckle RNA-binding protein B [K20725]
  7485064: protein MKS1 [K20725]
  18099010: protein MKS1 [K20725]
  7466409: nuclear speckle RNA-binding protein B [K20725]
  7464719: probable WRKY transcription factor 25 [K13424]
  7460408: probable WRKY transcription factor 33 [K13424]
  7498148: WRKY transcription factor WRKY24-like [K13424]
  18100011: WRKY transcription factor WRKY24 [K13424]
  7469484: mitogen-activated protein kinase kinase 5 [K13413; EC 2.7.12.2]
  7486843: mitogen-activated protein kinase kinase 5 isoform X1 [K13413; EC 2.7.12.2]
  7480100: mitogen-activated protein kinase 3 [K20536; EC 2.7.11.24]
  7475044: mitogen-activated protein kinase 3 isoform X2 [K20536; EC 2.7.11.24]
  7472530: mitogen-activated protein kinase homolog NTF4 [K14512; EC 2.7.11.24]
  7459952: mitogen-activated protein kinase homolog MMK1 [K14512; EC 2.7.11.24]
  7467825: transcription factor VIP1 [K20557]
  7478680: pathogenesis-related protein 1 [K13449]
  7469660: pathogenesis-related protein 1B [K13449]
  7469661: pathogenesis-related protein 1 [K13449]
  18095154: pathogenesis-related protein 1 [K13449]
  18095155: pathogenesis-related protein 1 [K13449]
  18109646: pathogenesis-related protein 1 [K13449]
  18102076: basic form of pathogenesis-related protein 1 [K13449]
  7478763: pathogenesis-related leaf protein 6 [K13449]
  18102077: pathogenesis-related protein 1 [K13449]
  7457359: WRKY transcription factor 22 [K13425]
  18094445: probable WRKY transcription factor 29 [K13425]
  7496995: WRKY transcription factor 22 [K13425]
  7497806: WRKY transcription factor 22 [K13426]
  7472745: 1-aminocyclopropane-1-carboxylate synthase [K20772; EC 4.4.1.14]
  7497805: 1-aminocyclopropane-1-carboxylate synthase [K20772; EC 4.4.1.14]
  7457358: 1-aminocyclopropane-1-carboxylate synthase 1 [K20772; EC 4.4.1.14]
  7471178: serine/threonine-protein kinase OXI1 [K20714; EC 2.7.11.1]
  7453922: nucleoside diphosphate kinase 1 [K00940; EC 2.7.4.6]
  7497848: nucleoside diphosphate kinase III, chloroplastic/mitochondrial isoform X2 [K00940; EC 2.7.4.6]
  7492795: nucleoside diphosphate kinase 1 [K00940; EC 2.7.4.6]
  7458369: nucleoside diphosphate kinase 2, chloroplastic [K00940; EC 2.7.4.6]
  7473295: mitogen-activated protein kinase kinase kinase ANP1 [K20606; EC 2.7.11.25]
  7474227: mitogen-activated protein kinase kinase kinase NPK1 isoform X1 [K20606; EC 2.7.11.25]
  18098788: mitogen-activated protein kinase kinase kinase 2 [K20606; EC 2.7.11.25]
  7493681: mitogen-activated protein kinase kinase kinase NPK1 isoform X1 [K20606; EC 2.7.11.25]
  7487872: mitogen-activated protein kinase kinase 3 isoform X1 [K20607; EC 2.7.12.2]
  7477629: mitogen-activated protein kinase homolog NTF3 isoform X1 [K20535; EC 2.7.11.24]
  7471936: mitogen-activated protein kinase homolog NTF3 [K20535; EC 2.7.11.24]
  7480142: mitogen-activated protein kinase 7 isoform X2 [K20537; EC 2.7.11.24]
  18099245: mitogen-activated protein kinase 7 isoform X2 [K20537; EC 2.7.11.24]
  18096706: ethylene receptor [K14509; EC 2.7.13.-]
  7498022: ethylene receptor 2 isoform X1 [K14509; EC 2.7.13.-]
  7487691: protein EIN4 [K14509; EC 2.7.13.-]
  7470545: ethylene receptor [K14509; EC 2.7.13.-]
  7478853: ethylene response sensor 1 [K14509; EC 2.7.13.-]
  7467534: ethylene receptor 2 [K14509; EC 2.7.13.-]
  112325302: protein EIN4 [K14509; EC 2.7.13.-]
  7491639: serine/threonine-protein kinase CTR1 [K14510; EC 2.7.11.1]
  18100068: serine/threonine-protein kinase CTR1 [K14510; EC 2.7.11.1]
  18106266: serine/threonine-protein kinase CTR1 isoform X2 [K14510; EC 2.7.11.1]
  7494900: serine/threonine-protein kinase CTR1 isoform X1 [K14510; EC 2.7.11.1]
  7476648: protein REVERSION-TO-ETHYLENE SENSITIVITY1 [K20726]
  7480152: protein RTE1-HOMOLOG [K20726]
  7470704: protein REVERSION-TO-ETHYLENE SENSITIVITY1 isoform X1 [K20726]
  7465854: probable copper-transporting ATPase HMA5 [K17686; EC 7.2.2.8]
  7461971: copper-transporting ATPase RAN1 [K17686; EC 7.2.2.8]
  18094634: copper-transporting ATPase RAN1 [K17686; EC 7.2.2.8]
  7490311: probable copper-transporting ATPase HMA5 [K17686; EC 7.2.2.8]
  7487032: copper-transporting ATPase HMA4 [K17686; EC 7.2.2.8]
  7465853: probable copper-transporting ATPase HMA5 [K17686; EC 7.2.2.8]
  18107733: copper-transporting ATPase PAA2, chloroplastic isoform X1 [K17686; EC 7.2.2.8]
  7492290: LOW QUALITY PROTEIN: copper-transporting ATPase PAA2, chloroplastic [K17686; EC 7.2.2.8]
  7478156: copper-transporting ATPase PAA1, chloroplastic isoform X1 [K17686; EC 7.2.2.8]
  7480950: mitogen-activated protein kinase kinase 9 [K20604; EC 2.7.12.2]
  18105604: mitogen-activated protein kinase kinase 9 [K20604; EC 2.7.12.2]
  18102413: mitogen-activated protein kinase kinase 7 [K20604; EC 2.7.12.2]
  7454001: mitogen-activated protein kinase kinase 9 [K20604; EC 2.7.12.2]
  7487046: ETHYLENE INSENSITIVE 3-like 3 protein [K14514]
  7460084: protein ETHYLENE INSENSITIVE 3 [K14514]
  18097269: ETHYLENE INSENSITIVE 3-like 3 protein [K14514]
  18098073: protein ETHYLENE INSENSITIVE 3 [K14514]
  7490866: ETHYLENE INSENSITIVE 3-like 1 protein [K14514]
  7487044: LOW QUALITY PROTEIN: ETHYLENE INSENSITIVE 3-like 3 protein [K14514]
  7491582: ETHYLENE INSENSITIVE 3-like 1 protein [K14514]
  7467627: ethylene-insensitive protein 2 isoform X1 [K14513]
  18100183: ethylene-insensitive protein 2 [K14513]
  7474693: EIN3-binding F-box protein 1 [K14515]
  7471592: EIN3-binding F-box protein 1 [K14515]
  7470096: EIN3-binding F-box protein 1 [K14515]
  7465387: EIN3-binding F-box protein 1 [K14515]
  18098928: 5'-3' exoribonuclease 4 [K20553; EC 3.1.13.-]
  18110978: 5'-3' exoribonuclease 4 isoform X1 [K20553; EC 3.1.13.-]
  7471970: ethylene-response factor C3 [K14516]
  7476910: ethylene-response factor C3 [K14516]
  7487696: ethylene-response factor C3 [K14516]
  7492415: ethylene-responsive transcription factor 1B [K14516]
  7487168: ethylene-response factor C3 [K14516]
  18101603: ethylene-response factor C3 [K14516]
  7454341: ethylene-response factor C3 [K14516]
  7471971: ethylene-response factor C3 [K14516]
  7474958: acidic endochitinase WIN6.2B [K20547; EC 3.2.1.14]
  7474964: acidic endochitinase WIN6 [K20547; EC 3.2.1.14]
  7474965: probable inactive chitinase-like protein LaCIC [K20547; EC 3.2.1.14]
  7466811: endochitinase WIN8 [K20547; EC 3.2.1.14]
  18102173: acidic endochitinase WIN6-like [K20547; EC 3.2.1.14]
  7470435: probable inactive chitinase-like protein LaCIC [K20547; EC 3.2.1.14]
  7478791: transcription factor MYC2 [K13422]
  7492804: transcription factor MYC2 isoform X1 [K13422]
  18094165: transcription factor MYC2 [K13422]
  18096974: transcription factor MYC2 [K13422]
  7472711: abscisic acid receptor PYL8 [K14496]
  7464619: abscisic acid receptor PYL4 [K14496]
  7487337: abscisic acid receptor PYL4 [K14496]
  7470707: abscisic acid receptor PYL2 [K14496]
  18096970: abscisic acid receptor PYR1 [K14496]
  7472448: abscisic acid receptor PYL4 [K14496]
  18094169: abscisic acid receptor PYR1 [K14496]
  7463747: abscisic acid receptor PYL2 [K14496]
  7485222: abscisic acid receptor PYL8 [K14496]
  7492771: abscisic acid receptor PYL3 [K14496]
  7497243: abscisic acid receptor PYL9 [K14496]
  7453841: abscisic acid receptor PYL8 isoform X1 [K14496]
  7465313: abscisic acid receptor PYL8 [K14496]
  7488718: abscisic acid receptor PYL4 [K14496]
  7458124: protein phosphatase 2C 37 [K14497; EC 3.1.3.16]
  7467562: protein phosphatase 2C 37 [K14497; EC 3.1.3.16]
  7482164: probable protein phosphatase 2C 75 [K14497; EC 3.1.3.16]
  7489826: protein phosphatase 2C 51 [K14497; EC 3.1.3.16]
  7463721: protein phosphatase 2C 50 isoform X1 [K14497; EC 3.1.3.16]
  18100465: protein phosphatase 2C 56 isoform X2 [K14497; EC 3.1.3.16]
  7481847: probable protein phosphatase 2C 75 [K14497; EC 3.1.3.16]
  7485683: probable protein phosphatase 2C 24 isoform X2 [K14497; EC 3.1.3.16]
  112324315: protein phosphatase 2C 51 [K14497; EC 3.1.3.16]
  7470679: protein phosphatase 2C 53 [K14497; EC 3.1.3.16]
  7467092: protein phosphatase 2C 51 [K14497; EC 3.1.3.16]
  7481518: probable protein phosphatase 2C 24 [K14497; EC 3.1.3.16]
  7478176: protein phosphatase 2C 16 [K14497; EC 3.1.3.16]
  7461545: serine/threonine-protein kinase SRK2A [K14498; EC 2.7.11.1]
  7490003: serine/threonine-protein kinase SRK2E isoform X1 [K14498; EC 2.7.11.1]
  7486581: serine/threonine-protein kinase SAPK2 isoform X1 [K14498; EC 2.7.11.1]
  7465082: serine/threonine-protein kinase SAPK2 isoform X1 [K14498; EC 2.7.11.1]
  7489491: serine/threonine-protein kinase SRK2I [K14498; EC 2.7.11.1]
  7466792: serine/threonine-protein kinase SAPK2 isoform X1 [K14498; EC 2.7.11.1]
  18096900: serine/threonine-protein kinase SAPK3 [K14498; EC 2.7.11.1]
  18097834: serine/threonine-protein kinase SRK2E isoform X1 [K14498; EC 2.7.11.1]
  18098269: serine/threonine-protein kinase SRK2A [K14498; EC 2.7.11.1]
  7465903: serine/threonine-protein kinase SRK2A [K14498; EC 2.7.11.1]
  18097763: serine/threonine-protein kinase SRK2A [K14498; EC 2.7.11.1]
  127904821: serine/threonine-protein kinase SRK2A-like [K14498; EC 2.7.11.1]
  7455192: serine/threonine-protein kinase SAPK2-like isoform X1 [K14498; EC 2.7.11.1]
  7458298: mitogen-activated protein kinase kinase kinase 18 [K20716]
  7458188: mitogen-activated protein kinase kinase kinase 17 [K20716]
  18111208: mitogen-activated protein kinase kinase kinase 18 [K20716]
  7462061: mitogen-activated protein kinase kinase kinase 18-like [K20716]
  7458530: mitogen-activated protein kinase kinase kinase 18 [K20716]
  7496858: catalase isozyme 1 [K03781; EC 1.11.1.6]
  7492123: catalase-2 isoform X2 [K03781; EC 1.11.1.6]
  7494699: catalase isozyme 1 [K03781; EC 1.11.1.6]
  7489303: calmodulin-7 [K02183]
  7468107: calcium-binding protein CP1 [K02183]
  7480668: calmodulin-2/4 [K02183]
  7463042: probable calcium-binding protein CML46 [K02183]
  7495660: calmodulin-7 [K02183]
  7471101: calcium-binding protein CP1 [K02183]
  7454011: calmodulin [K02183]
  7455885: calmodulin-7 [K02183]
  18094942: calmodulin [K02183]
  7460695: probable calcium-binding protein CML45 [K02183]
  18105586: calmodulin [K02183]
  18099655: calmodulin-like protein 11 [K02183]
  7482481: probable calcium-binding protein CML46 [K02183]
  7466880: respiratory burst oxidase homolog protein D [K13447; EC 1.6.3.-, 1.11.1.-]
  18097047: respiratory burst oxidase homolog protein A isoform X1 [K13447; EC 1.6.3.-, 1.11.1.-]
  7484354: respiratory burst oxidase homolog protein C [K13447; EC 1.6.3.-, 1.11.1.-]
  18094446: respiratory burst oxidase homolog protein A [K13447; EC 1.6.3.-, 1.11.1.-]
  7456670: respiratory burst oxidase homolog protein C [K13447; EC 1.6.3.-, 1.11.1.-]
  18098678: respiratory burst oxidase homolog protein B [K13447; EC 1.6.3.-, 1.11.1.-]
  18100289: respiratory burst oxidase homolog protein E [K13447; EC 1.6.3.-, 1.11.1.-]
  7496513: respiratory burst oxidase homolog protein D [K13447; EC 1.6.3.-, 1.11.1.-]
  18104495: protein EPIDERMAL PATTERNING FACTOR 2 [K20729]
  18108580: protein EPIDERMAL PATTERNING FACTOR 1 [K20729]
  7494422: protein EPIDERMAL PATTERNING FACTOR 1-like [K20729]
  7482132: LRR receptor-like serine/threonine-protein kinase ERL1 [K20718; EC 2.7.11.1]
  7476769: LRR receptor-like serine/threonine-protein kinase ERL1 isoform X1 [K20718; EC 2.7.11.1]
  18100640: LRR receptor-like serine/threonine-protein kinase ERECTA [K20718; EC 2.7.11.1]
  7479306: mitogen-activated protein kinase kinase kinase YODA [K20717; EC 2.7.11.25]
  7465873: mitogen-activated protein kinase kinase kinase YODA isoform X2 [K20717; EC 2.7.11.25]
  18103945: mitogen-activated protein kinase kinase kinase YODA isoform X1 [K20717; EC 2.7.11.25]
  7454524: mitogen-activated protein kinase kinase kinase YODA [K20717; EC 2.7.11.25]
  18105680: transcription factor SPEECHLESS [K20558]
  7489812: transcription factor SPEECHLESS [K20558]

Name of this pathway: MAPK signaling pathway - plant - Populus trichocarpa (black cottonwood)
KEGG pathway pop04016
Class: Environmental Information Processing > Signal transduction

Mitogen-activated protein kinase (MAPK) cascades, the evolutionarily conserved signaling modules in all eukaryotes, serve in transducing extracellular signals to the nucleus or cytoplasm for appropriate cellular responses, including cell division, differentiation, programmed cell death, and adaption to various stresses. In plant, several cascades are triggered by different biotic and abiotic stress stimuli such as pathogen infection, wounding, low temperature, drought, osmotic shock, high salinity, and reactive oxygen species. MAPK pathways also play pivotal roles in processes such as hormonal and developmental signaling. Multiple functional pathways initiated from distinct receptors often share the same kinase components while maintaining their signaling specificity. In contrast to those of animals and fungi, all the plant MAPK genes that have been reported belong to extracellular signal-regulated kinase (ERK) subfamily.
